# Photosynthesis > photophosphorylation > cytochrome b6/f complex > apocytochrome f component PetA

Organism: Dioscorea dumetorum
Source: MapMan bin assignment (PLAZA 5.0)

Genes assigned to this bin (3):
- DDU125G0036
- DDU581G0027
- DDU643G0001

Identifier: 1.1.2.1
Parent bin: Photosynthesis > photophosphorylation > cytochrome b6/f complex
